MapMan bin: RNA processing > pre-mRNA splicing > spliceosome-associated non-snRNP MOS4-associated complex (MAC) > associated components > component Prp17
Species: Marchantia polymorpha
Database: MapMan bin assignment (PLAZA 5.0)
Identifier: 16.2.5.2.11
Parent bin: RNA processing > pre-mRNA splicing > spliceosome-associated non-snRNP MOS4-associated complex (MAC) > associated components

Genes assigned to this bin (1):
- Mapoly0001s0085
